A KEGG organism pathway
Organism: Methanopyrus kandleri (Prokaryotes > Archaea > Methanobacteriota > Methanopyrus)
Projected from a reference pathway through KEGG orthologs, so not all of it need apply to this organism.

Reaction sequence 1:
1) Phosphoenolpyruvate + CO2 => Oxaloacetate. Orthophosphate + Oxaloacetate <=> H2O + Phosphoenolpyruvate + CO2 (R00345, EC 4.1.1.31). Catalysed by phosphoenolpyruvate carboxylase: MK0190.
2) Oxaloacetate => (S)-Malate. (S)-Malate + NAD+ <=> Oxaloacetate + NADH + H+ (R00342, EC 1.1.1.37). Catalysed by malate dehydrogenase: mdh (MK1069).

Further reactions:
  3-Phospho-D-glycerate => 3-Phospho-D-glyceroyl phosphate. ATP + 3-Phospho-D-glycerate <=> ADP + 3-Phospho-D-glyceroyl phosphate (R01512, EC 2.7.2.3). Catalysed by phosphoglycerate kinase: pgk (MK1662).
  3-Phospho-D-glyceroyl phosphate => D-Glyceraldehyde 3-phosphate. D-Glyceraldehyde 3-phosphate + Orthophosphate + NAD+ <=> 3-Phospho-D-glyceroyl phosphate + NADH + H+ (R01061, EC 1.2.1.59). Catalysed by glyceraldehyde-3-phosphate dehydrogenase (NAD(P)+) (phosphorylating): gapA (MK0618).
  3-Phospho-D-glyceroyl phosphate => D-Glyceraldehyde 3-phosphate. D-Glyceraldehyde 3-phosphate + Orthophosphate + NADP+ <=> 3-Phospho-D-glyceroyl phosphate + NADPH + H+ (R01063, EC 1.2.1.59). Catalysed by glyceraldehyde-3-phosphate dehydrogenase (NAD(P)+) (phosphorylating): gapA.
  D-Glyceraldehyde 3-phosphate <=> Glycerone phosphate (R01015, EC 5.3.1.1). Catalysed by triosephosphate isomerase (TIM): tpiA (MK1664).
  D-Ribose 5-phosphate <=> D-Ribulose 5-phosphate (R01056, EC 5.3.1.6). Catalysed by ribose 5-phosphate isomerase A: rpiA (MK1665).

The pathway described above: Carbon fixation in photosynthetic organisms - Methanopyrus kandleri
KEGG pathway mka00710
Class: Metabolism > Energy metabolism

Modules complete in this genome:
  CAM (Crassulacean acid metabolism), dark (M00168)
